One subsystem of EMBL GEMs Bordetella parapertussis Bpp5, a genome-scale metabolic model of Bordetella parapertussis Bpp5: 17 reactions and 21 genes.
The model file names no subsystems; reactions are grouped by the subsystem or pathway that their identifiers have in BiGG, VMH, KEGG or MetaCyc, so a group may be only a fragment of its pathway.

- D-Glycerate 2-phosphate <=> H2O + Phosphoenolpyruvate in the cytosol. Enolase (EC 4.2.1.11), encoded by YP_006897026.1.
- ADP + H+ + Phosphoenolpyruvate => ATP + Pyruvate in the cytosol. Pyruvate kinase (EC 2.7.1.40), encoded by YP_006895021.1 or YP_006897077.1.
- Coenzyme A + Nicotinamide adenine dinucleotide + Pyruvate => Acetyl-CoA + CO2 + Nicotinamide adenine dinucleotide - reduced in the cytosol. Pyruvate dehydrogenase (EC 2.3.1.12), encoded by (YP_006896299.1 and YP_006896300.1 and YP_006896301.1) or (YP_006896299.1 and YP_006896300.1 and YP_006896990.1).
- ATP + H2O + Pyruvate => AMP + 2 H+ + Phosphoenolpyruvate + Phosphate in the cytosol. Phosphoenolpyruvate synthase (EC 2.7.9.2), encoded by YP_006896355.1.
- D-Fructose 1,6-bisphosphate <=> Dihydroxyacetone phosphate + Glyceraldehyde 3-phosphate in the cytosol. Fructose-bisphosphate aldolase (EC 4.1.2.13), encoded by YP_006897256.1.
- Dihydroxyacetone phosphate <=> Glyceraldehyde 3-phosphate in the cytosol. Triose-phosphate isomerase (EC 5.3.1.1), encoded by YP_006897192.1.
- Glyceraldehyde 3-phosphate + Nicotinamide adenine dinucleotide + Phosphate <=> 3-Phospho-D-glyceroyl phosphate + H+ + Nicotinamide adenine dinucleotide - reduced in the cytosol. Glyceraldehyde-3-phosphate dehydrogenase (EC 1.2.1.59), encoded by YP_006897283.1.
- 3-Phospho-D-glycerate + ATP <=> 3-Phospho-D-glyceroyl phosphate + ADP in the cytosol. Phosphoglycerate kinase (EC 2.7.2.3), encoded by YP_006897192.1 or YP_006897282.1.
- D-Fructose 1,6-bisphosphate + H2O => D-Fructose 6-phosphate + Phosphate in the cytosol. Fructose-bisphosphatase (EC 3.1.3.11), encoded by YP_006895481.1 or YP_006895760.1.
- Beta D glucose 6 phosphate <=> D-Fructose 6-phosphate in the cytosol. Glucose 6 phosphate isomerase (EC 5.3.1.9), no gene assigned.
- D-Glucose 6-phosphate <=> D-Fructose 6-phosphate in the cytosol. Glucose-6-phosphate isomerase (EC 5.3.1.9), encoded by YP_006894848.1.
- ATP + D-Glucose => ADP + D-Glucose 6-phosphate + H+ in the cytosol. Hexokinase (D-glucose:ATP) (EC 2.7.1.2), no gene assigned.
- GTP + Oxaloacetate => CO2 + GDP + Phosphoenolpyruvate in the cytosol. PEPCK re (EC 4.1.1.32), encoded by YP_006896259.1.
- D-Glycerate 2-phosphate <=> 3-Phospho-D-glycerate in the cytosol. Phosphoglycerate mutase (EC 5.4.2.12), encoded by YP_006894370.1 or YP_006896987.1.
- Glycogen + Phosphate => D-Glucose 1-phosphate in the cytosol. Glycogen phosphorylase, no gene assigned.
- ATP + D-Glucose 1-phosphate + H+ => ADPglucose + Diphosphate in the cytosol. Glucose-1-phosphate adenylyltransferase (EC 2.7.7.27), encoded by YP_006895113.1.
- ADPglucose => ADP + Glycogen + H+ in the cytosol. Glycogen synthase (ADPGlc) (EC 2.4.1.21), encoded by YP_006895686.1 or YP_006896471.1.

Subsystem: Glycolysis / Gluconeogenesis